D-alanine biosynthesis in Aneurinibacillus migulanus

Class: Amino-acid biosynthesis. Proteins placed by automatic annotation (unreviewed entries).

Sub-pathway: D-alanine from L-alanine
Step 1 of 1: alanine racemase (EC 5.1.1.1). Genes: AF333_29175 (A0A0D1XLF3)
  L-alanine = D-alanine [RHEA:20249]
